A KEGG organism pathway
Organism: Roseateles depolymerans (Prokaryotes > Bacteria > Betaproteobacteria > Roseateles)
Derived from the reference map by orthology, which does not show that the pathway is active here.

[Reaction sequence 1]
1) Pantothenate => D-4'-Phosphopantothenate. ATP + Pantothenate <=> ADP + D-4'-Phosphopantothenate (R03018, EC 2.7.1.33). Catalysed by type III pantothenate kinase: RD2015_4394.
2) D-4'-Phosphopantothenate => (R)-4'-Phosphopantothenoyl-L-cysteine. CTP + D-4'-Phosphopantothenate + L-Cysteine <=> CMP + Diphosphate + (R)-4'-Phosphopantothenoyl-L-cysteine (R04231, EC 6.3.2.5). Catalysed by phosphopantothenoylcysteine decarboxylase / phosphopantothenate---cysteine ligase: RD2015_1903.
3) (R)-4'-Phosphopantothenoyl-L-cysteine => Pantetheine 4'-phosphate. (R)-4'-Phosphopantothenoyl-L-cysteine <=> Pantetheine 4'-phosphate + CO2 (R03269, EC 4.1.1.36). Catalysed by phosphopantothenoylcysteine decarboxylase / phosphopantothenate---cysteine ligase: RD2015_1903.
4) Pantetheine 4'-phosphate <=> Dephospho-CoA. ATP + Pantetheine 4'-phosphate <=> Diphosphate + Dephospho-CoA (R03035, EC 2.7.7.3). Catalysed by pantetheine-phosphate adenylyltransferase: RD2015_4182.
5) Dephospho-CoA => CoA. ATP + Dephospho-CoA <=> ADP + CoA (R00130, EC 2.7.1.24). Catalysed by dephospho-CoA kinase: RD2015_998.

[Reaction sequence 2 (genes listed for only part of it)]
1) L-Valine <=> 3-Methyl-2-oxobutanoic acid. L-Valine + 2-Oxoglutarate <=> 3-Methyl-2-oxobutanoic acid + L-Glutamate (R01214, EC 2.6.1.42). Catalysed by branched-chain amino acid aminotransferase: RD2015_245.
2) 3-Methyl-2-oxobutanoic acid => 2-Dehydropantoate. 5,10-Methylenetetrahydrofolate + 3-Methyl-2-oxobutanoic acid + H2O <=> Tetrahydrofolate + 2-Dehydropantoate (R01226, EC 2.1.2.11). Catalysed by 3-methyl-2-oxobutanoate hydroxymethyltransferase: RD2015_155.
3) 2-Dehydropantoate <=> (R)-Pantoate. (R)-Pantoate + NADP+ <=> 2-Dehydropantoate + NADPH + H+ (R02472, EC 1.1.1.169). Catalysed by 2-dehydropantoate 2-reductase: RD2015_1408, RD2015_3804.
4) New starting compound: L-Aspartate => beta-Alanine. Reaction R00489. No gene is listed for this step.
5) (R)-Pantoate + beta-Alanine => Pantothenate. ATP + (R)-Pantoate + beta-Alanine <=> AMP + Diphosphate + Pantothenate (R02473, EC 6.3.2.1). Catalysed by pantoate--beta-alanine ligase: RD2015_156.

[Further reactions]
  CoA + Apo-[acyl-carrier protein] => Acyl-carrier protein + Adenosine 3',5'-bisphosphate. CoA + Apo-[acyl-carrier protein] <=> Adenosine 3',5'-bisphosphate + Acyl-carrier protein (R01625, EC 2.7.8.7). Catalysed by holo-[acyl-carrier protein] synthase: RD2015_4011.
  Pyruvate => (S)-2-Acetolactate. (S)-2-Acetolactate + CO2 <=> 2 Pyruvate (R00226, EC 2.2.1.6). Catalysed by acetolactate synthase I/II/III large subunit: RD2015_1439, RD2015_3404; acetolactate synthase I/III small subunit: RD2015_1440.
  (S)-2-Acetolactate => (R)-2,3-Dihydroxy-3-methylbutanoate. (R)-2,3-Dihydroxy-3-methylbutanoate + NADP+ <=> (S)-2-Acetolactate + NADPH + H+ (R04439, EC 1.1.1.86). Catalysed by ketol-acid reductoisomerase: RD2015_1441.
  (R)-2,3-Dihydroxy-3-methylbutanoate => 3-Methyl-2-oxobutanoic acid. (R)-2,3-Dihydroxy-3-methylbutanoate <=> 3-Methyl-2-oxobutanoic acid + H2O (R04441, EC 4.2.1.9). Catalysed by dihydroxy-acid dehydratase: RD2015_3580.
  3-Ureidopropionate => beta-Alanine. 3-Ureidopropionate + H2O <=> beta-Alanine + CO2 + Ammonia (R00905, EC 3.5.1.6). Catalysed by beta-ureidopropionase / N-carbamoyl-L-amino-acid hydrolase: RD2015_1320.
  Pantetheine => Pantetheine 4'-phosphate. ATP + Pantetheine <=> ADP + Pantetheine 4'-phosphate (R02971, EC 2.7.1.33). Catalysed by type III pantothenate kinase: RD2015_4394.
  N-((R)-Pantothenoyl)-L-cysteine => (R)-4'-Phosphopantothenoyl-L-cysteine. ATP + N-((R)-Pantothenoyl)-L-cysteine <=> ADP + (R)-4'-Phosphopantothenoyl-L-cysteine (R04391, EC 2.7.1.33). Catalysed by type III pantothenate kinase: RD2015_4394.

Name of this pathway: Pantothenate and CoA biosynthesis - Roseateles depolymerans
KEGG pathway rdp00770
Class: Metabolism > Metabolism of cofactors and vitamins

[Modules complete in this genome]
  Valine/isoleucine biosynthesis, pyruvate => valine / 2-oxobutanoate => isoleucine (M00019)
  Coenzyme A biosynthesis, pantothenate => CoA (M00120)
